Protein export - Oceanimonas sp. GK1
KEGG pathway oce03060
Organism: Oceanimonas sp. GK1 (Prokaryotes > Bacteria > other Gammaproteobacteria > Oceanimonas)
Projected from a reference pathway through KEGG orthologs, so not all of it need apply to this organism.
Class: Genetic Information Processing > Folding, sorting and degradation

The protein export is the active transport of proteins from the cytoplasm to the exterior of the cell, or to the periplasmic compartment in Gram-negative bacteria. The sec dependent pathway is the general protein export system that transports newly synthesized proteins into or across the cell membrane. The translocation channel is formed from a conserved trimeric membrane protein complex, called the Sec61/SecY complex. The twin-arginine translocation (Tat) pathway is another protein transport system that transports folded proteins in bacteria, archaea, and chloroplasts. Many Tat systems comprise three functionally different membrane proteins, TatA, TatB, and TatC, but TatA and TatE seem to have overlapping functions, with TatA having by far the more important role.

Genes:
- secY (GU3_00855): preprotein translocase subunit SecY [K03076]
- GU3_03675: preprotein translocase subunit SecE [K03073]
- GU3_07270: preprotein translocase subunit SecG [K03075]
- GU3_06510: preprotein translocase subunit SecD [K03072]
- GU3_06515: protein-export membrane protein SecF [K03074]
- GU3_06505: preprotein translocase, YajC subunit [K03210]
- GU3_01980: inner membrane protein oxaA [K03217]
- GU3_04405: preprotein translocase, SecA subunit [K03070; EC 7.4.2.8]
- GU3_01310: preprotein translocase subunit SecB [K03071]
- GU3_04690: signal recognition particle protein [K03106; EC 3.6.5.4]
- GU3_01415: cell division protein [K03110]
- GU3_00220: Arsenical pump-driving ATPase [K01551; EC 7.3.2.7, 7.3.-.-]
- tatA (GU3_00795): twin arginine translocase protein A [K03116]
- GU3_14370: twin-arginine translocase subunit, sec-independent protein export [K03116]
- GU3_00790: sec-independent translocase [K03117]
- GU3_00785: twin arginine-targeting protein translocase TatC [K03118]
- GU3_04625: signal peptidase I [K03100; EC 3.4.21.89]
- lspA (GU3_04780): lipoprotein signal peptidase [K03101; EC 3.4.23.36]
